EMBL GEMs Saccharibacillus sacchari DSM 19268: Cysteine Metabolism
Organism: Saccharibacillus sacchari DSM 19268
13 reactions and 14 genes.
The model file names no subsystems; reactions are grouped by the subsystem or pathway that their identifiers have in BiGG, VMH, KEGG or MetaCyc, so a group may be only a fragment of its pathway.

- Cys-Gly + H2O => L-Cysteine + Glycine in the cytosol. Alanyl aminopeptidase (cys-gly) (EC 3.4.13.18), encoded by WP_037289322.1 or WP_037290276.1.
- O-Acetyl-L-serine + Reduced thioredoxin + Thiosulfate <=> Acetate + L-Cysteine + H+ + Sulfite + Oxidized thioredoxin in the cytosol. Cysteine synthase  Thiosulfate (EC 2.5.1.47, 2.5.1.49, 4.2.99.8), encoded by WP_037286004.1.
- L-Cysteine + H2O => Hydrogen sulfide + Ammonium + Pyruvate in the cytosol. Cysteine Desulfhydrase (EC 4.4.1.8), encoded by WP_037283155.1.
- O-Acetyl-L-serine + Hydrogen sulfide => Acetate + L-Cysteine + H+ in the cytosol. Cysteine synthase (EC 2.5.1.65), encoded by WP_037286004.1 or WP_037289734.1 or WP_051507133.1.
- L-Cysteine => L-Alanine + Sulfur in the cytosol. Cysteine desulfurase, encoded by WP_037290276.1.
- 2-Oxoglutarate + L-Cysteine <=> L-Glutamate + Mercaptopyruvate in the cytosol. Cysteine transaminase (EC 2.6.1.3), encoded by WP_084778108.1.
- O-Acetyl-L-serine + Hydrogen sulfide => Acetate + L-Cysteine in the cytosol. Cysteine synthase (EC 2.5.1.47, 2.5.1.65), encoded by WP_037286004.1.
- ATP + GTP + H2O + Sulfate => Adenosine 5'-phosphosulfate + GDP + Phosphate + Diphosphate in the cytosol. Sulfate adenyltransferase (EC 2.7.7.4), encoded by WP_037291589.1.
- Adenosine 5'-phosphosulfate + ATP => ADP + H+ + 3'-Phosphoadenylyl sulfate in the cytosol. Adenylyl-sulfate kinase (EC 2.7.1.25), encoded by WP_051507262.1 or WP_084778064.1.
- 3'-Phosphoadenylyl sulfate + Reduced thioredoxin => 2 H+ + Adenosine 3',5'-bisphosphate + Sulfite + Oxidized thioredoxin in the cytosol. Phosphoadenylyl-sulfate reductase (thioredoxin) (EC 1.8.4.8), encoded by WP_037291158.1 or WP_037291515.1.
- H2O + Adenosine 3',5'-bisphosphate => AMP + Phosphate in the cytosol. 3',5'-bisphosphate nucleotidase (EC 3.1.3.7), no gene assigned.
- Acetyl-CoA + L-Serine <=> O-Acetyl-L-serine + Coenzyme A in the cytosol. Serine O-acetyltransferase (EC 2.3.1.30), encoded by WP_037291626.1.
- O-Acetyl-L-serine + Thiosulfate => Acetate + S-Sulfo-L-cysteine in the cytosol. O-acetyl-L-serine sulfhydrylase (EC 2.5.1.47), encoded by WP_037282377.1 or WP_037283155.1 or WP_037286004.1.

Genes: WP_051507262.1, WP_084778064.1, WP_037286004.1, WP_037289322.1, WP_037290276.1, WP_037283155.1, WP_037289734.1, WP_051507133.1, WP_084778108.1, WP_037291158.1, WP_037291515.1, WP_037291589.1, WP_037291626.1, WP_037282377.1